Lachancea_fermentati (Yeast-Species-GEMs, models): Reactions with no subsystem (part 10 of 11)
Organism: Lachancea fermentati
1877 reactions and 407 genes.

- cardiolipin (1-16:0, 2-18:1, 3-16:1, 4-18:1) [mitochondrial membrane] → 1.40393 cardiolipin backbone [mitochondrial membrane] + 0.256429 C16:0 chain [cytoplasm] + 0.254413 C16:1 chain [cytoplasm] + 0.564934 C18:1 chain [cytoplasm]. cardiolipin (1-16:0, 2-18:1, 3-16:1, 4-18:1) [mitochondrial membrane] SLIME rxn, no gene assigned. NOTES: pseudo-reaction part of the SLIMEr formalism (PR #112); units in mg/gDWh
- cardiolipin (1-16:1, 2-18:1, 3-16:0, 4-16:1) [mitochondrial membrane] → 1.37789 cardiolipin backbone [mitochondrial membrane] + 0.256429 C16:0 chain [cytoplasm] + 0.508826 C16:1 chain [cytoplasm] + 0.282467 C18:1 chain [cytoplasm]. cardiolipin (1-16:1, 2-18:1, 3-16:0, 4-16:1) [mitochondrial membrane] SLIME rxn, no gene assigned. NOTES: pseudo-reaction part of the SLIMEr formalism (PR #112); units in mg/gDWh
- cardiolipin (1-16:1, 2-18:1, 3-16:1, 4-16:1) [mitochondrial membrane] → 1.37386 cardiolipin backbone [mitochondrial membrane] + 0.763239 C16:1 chain [cytoplasm] + 0.282467 C18:1 chain [cytoplasm]. cardiolipin (1-16:1, 2-18:1, 3-16:1, 4-16:1) [mitochondrial membrane] SLIME rxn, no gene assigned. NOTES: pseudo-reaction part of the SLIMEr formalism (PR #112); units in mg/gDWh
- cardiolipin (1-16:1, 2-18:1, 3-18:0, 4-16:1) [mitochondrial membrane] → 1.40594 cardiolipin backbone [mitochondrial membrane] + 0.508826 C16:1 chain [cytoplasm] + 0.284483 C18:0 chain [cytoplasm] + 0.282467 C18:1 chain [cytoplasm]. cardiolipin (1-16:1, 2-18:1, 3-18:0, 4-16:1) [mitochondrial membrane] SLIME rxn, no gene assigned. NOTES: pseudo-reaction part of the SLIMEr formalism (PR #112); units in mg/gDWh
- cardiolipin (1-16:1, 2-18:1, 3-18:1, 4-16:1) [mitochondrial membrane] → 1.40191 cardiolipin backbone [mitochondrial membrane] + 0.508826 C16:1 chain [cytoplasm] + 0.564934 C18:1 chain [cytoplasm]. cardiolipin (1-16:1, 2-18:1, 3-18:1, 4-16:1) [mitochondrial membrane] SLIME rxn, no gene assigned. NOTES: pseudo-reaction part of the SLIMEr formalism (PR #112); units in mg/gDWh
- cardiolipin (1-16:1, 2-18:1, 3-16:0, 4-18:1) [mitochondrial membrane] → 1.40594 cardiolipin backbone [mitochondrial membrane] + 0.256429 C16:0 chain [cytoplasm] + 0.254413 C16:1 chain [cytoplasm] + 0.564934 C18:1 chain [cytoplasm]. cardiolipin (1-16:1, 2-18:1, 3-16:0, 4-18:1) [mitochondrial membrane] SLIME rxn, no gene assigned. NOTES: pseudo-reaction part of the SLIMEr formalism (PR #112); units in mg/gDWh
- cardiolipin (1-16:1, 2-18:1, 3-16:1, 4-18:1) [mitochondrial membrane] → 1.40191 cardiolipin backbone [mitochondrial membrane] + 0.508826 C16:1 chain [cytoplasm] + 0.564934 C18:1 chain [cytoplasm]. cardiolipin (1-16:1, 2-18:1, 3-16:1, 4-18:1) [mitochondrial membrane] SLIME rxn, no gene assigned. NOTES: pseudo-reaction part of the SLIMEr formalism (PR #112); units in mg/gDWh
- cardiolipin (1-18:1, 2-18:1, 3-16:0, 4-16:1) [mitochondrial membrane] → 1.40594 cardiolipin backbone [mitochondrial membrane] + 0.256429 C16:0 chain [cytoplasm] + 0.254413 C16:1 chain [cytoplasm] + 0.564934 C18:1 chain [cytoplasm]. cardiolipin (1-18:1, 2-18:1, 3-16:0, 4-16:1) [mitochondrial membrane] SLIME rxn, no gene assigned. NOTES: pseudo-reaction part of the SLIMEr formalism (PR #112); units in mg/gDWh
- cardiolipin (1-18:1, 2-18:1, 3-16:1, 4-16:1) [mitochondrial membrane] → 1.40191 cardiolipin backbone [mitochondrial membrane] + 0.508826 C16:1 chain [cytoplasm] + 0.564934 C18:1 chain [cytoplasm]. cardiolipin (1-18:1, 2-18:1, 3-16:1, 4-16:1) [mitochondrial membrane] SLIME rxn, no gene assigned. NOTES: pseudo-reaction part of the SLIMEr formalism (PR #112); units in mg/gDWh
- cardiolipin (1-18:1, 2-18:1, 3-18:0, 4-16:1) [mitochondrial membrane] → 1.434 cardiolipin backbone [mitochondrial membrane] + 0.254413 C16:1 chain [cytoplasm] + 0.284483 C18:0 chain [cytoplasm] + 0.564934 C18:1 chain [cytoplasm]. cardiolipin (1-18:1, 2-18:1, 3-18:0, 4-16:1) [mitochondrial membrane] SLIME rxn, no gene assigned. NOTES: pseudo-reaction part of the SLIMEr formalism (PR #112); units in mg/gDWh
- cardiolipin (1-18:1, 2-18:1, 3-18:1, 4-16:1) [mitochondrial membrane] → 1.42997 cardiolipin backbone [mitochondrial membrane] + 0.254413 C16:1 chain [cytoplasm] + 0.8474 C18:1 chain [cytoplasm]. cardiolipin (1-18:1, 2-18:1, 3-18:1, 4-16:1) [mitochondrial membrane] SLIME rxn, no gene assigned. NOTES: pseudo-reaction part of the SLIMEr formalism (PR #112); units in mg/gDWh
- cardiolipin (1-18:1, 2-18:1, 3-16:0, 4-18:1) [mitochondrial membrane] → 1.434 cardiolipin backbone [mitochondrial membrane] + 0.256429 C16:0 chain [cytoplasm] + 0.8474 C18:1 chain [cytoplasm]. cardiolipin (1-18:1, 2-18:1, 3-16:0, 4-18:1) [mitochondrial membrane] SLIME rxn, no gene assigned. NOTES: pseudo-reaction part of the SLIMEr formalism (PR #112); units in mg/gDWh
- cardiolipin (1-18:1, 2-18:1, 3-16:1, 4-18:1) [mitochondrial membrane] → 1.42997 cardiolipin backbone [mitochondrial membrane] + 0.254413 C16:1 chain [cytoplasm] + 0.8474 C18:1 chain [cytoplasm]. cardiolipin (1-18:1, 2-18:1, 3-16:1, 4-18:1) [mitochondrial membrane] SLIME rxn, no gene assigned. NOTES: pseudo-reaction part of the SLIMEr formalism (PR #112); units in mg/gDWh
- cardiolipin (1-16:0, 2-16:1, 3-18:1, 4-18:1) [mitochondrial membrane] → 1.40393 cardiolipin backbone [mitochondrial membrane] + 0.256429 C16:0 chain [cytoplasm] + 0.254413 C16:1 chain [cytoplasm] + 0.564934 C18:1 chain [cytoplasm]. cardiolipin (1-16:0, 2-16:1, 3-18:1, 4-18:1) [mitochondrial membrane] SLIME rxn, no gene assigned. NOTES: pseudo-reaction part of the SLIMEr formalism (PR #112); units in mg/gDWh
- cardiolipin (1-16:1, 2-16:1, 3-18:1, 4-18:1) [mitochondrial membrane] → 1.40191 cardiolipin backbone [mitochondrial membrane] + 0.508826 C16:1 chain [cytoplasm] + 0.564934 C18:1 chain [cytoplasm]. cardiolipin (1-16:1, 2-16:1, 3-18:1, 4-18:1) [mitochondrial membrane] SLIME rxn, no gene assigned. NOTES: pseudo-reaction part of the SLIMEr formalism (PR #112); units in mg/gDWh
- cardiolipin (1-18:0, 2-16:1, 3-18:1, 4-18:1) [mitochondrial membrane] → 1.43198 cardiolipin backbone [mitochondrial membrane] + 0.254413 C16:1 chain [cytoplasm] + 0.284483 C18:0 chain [cytoplasm] + 0.564934 C18:1 chain [cytoplasm]. cardiolipin (1-18:0, 2-16:1, 3-18:1, 4-18:1) [mitochondrial membrane] SLIME rxn, no gene assigned. NOTES: pseudo-reaction part of the SLIMEr formalism (PR #112); units in mg/gDWh
- cardiolipin (1-18:1, 2-16:1, 3-18:1, 4-18:1) [mitochondrial membrane] → 1.42997 cardiolipin backbone [mitochondrial membrane] + 0.254413 C16:1 chain [cytoplasm] + 0.8474 C18:1 chain [cytoplasm]. cardiolipin (1-18:1, 2-16:1, 3-18:1, 4-18:1) [mitochondrial membrane] SLIME rxn, no gene assigned. NOTES: pseudo-reaction part of the SLIMEr formalism (PR #112); units in mg/gDWh
- cardiolipin (1-16:0, 2-18:1, 3-18:1, 4-18:1) [mitochondrial membrane] → 1.43198 cardiolipin backbone [mitochondrial membrane] + 0.256429 C16:0 chain [cytoplasm] + 0.8474 C18:1 chain [cytoplasm]. cardiolipin (1-16:0, 2-18:1, 3-18:1, 4-18:1) [mitochondrial membrane] SLIME rxn, no gene assigned. NOTES: pseudo-reaction part of the SLIMEr formalism (PR #112); units in mg/gDWh
- cardiolipin (1-16:1, 2-18:1, 3-18:1, 4-18:1) [mitochondrial membrane] → 1.42997 cardiolipin backbone [mitochondrial membrane] + 0.254413 C16:1 chain [cytoplasm] + 0.8474 C18:1 chain [cytoplasm]. cardiolipin (1-16:1, 2-18:1, 3-18:1, 4-18:1) [mitochondrial membrane] SLIME rxn, no gene assigned. NOTES: pseudo-reaction part of the SLIMEr formalism (PR #112); units in mg/gDWh
- Cytochrome c ⇌ ferroheme b + Apocytochrome c in the mitochondrion. Cytochrome c apocytochrome-c-lyase (EC 4.4.1.17, 4.4.1.-), encoded by A0A1G4MC78_LACFM or A0A1G4MAW0_LACFM. NOTES: added after new annotation (PR #142)
- (R)-acetoin + NAD ⇌ H+ + NADH + diacetyl in the cytoplasm. (R)-Acetoin:NAD+ oxidoreductase (EC 1.1.1.303), encoded by A0A1G4MCD4_LACFM. NOTES: added after new annotation (PR #142)
- H2O + ADP-D-ribose 1''-phosphate ⇌ phosphate + ADP-ribose in the cytoplasm. ADP-ribose 1''-phosphate phosphatase (EC 3.1.3.84) (EC 3.2.2.-) ([Protein ADP-ribosylglutamate] hydrolase), encoded by A0A1G4ML12_LACFM or A0A1G4MFF4_LACFM. NOTES: added after new annotation (PR #142)
- H2O + ADP-ribose ⇌ AMP + 2 H+ + D-ribofuranose 5-phosphate in the cytoplasm. ADP-ribose pyrophosphatase (EC 3.6.1.13) (ADP-ribose diphosphatase) (ADP-ribose phosphohydrolase) (Adenosine diphosphoribose pyrophosphatase) (ADPR-PPase), encoded by A0A1G4MBL5_LACFM. NOTES: added after new annotation (PR #142)
- ADP-ribose [cytoplasm] ⇌ ADP-ribose [nucleus]. ADP-ribose transport, no gene assigned. NOTES: added after Gapfilling (PR #185); MNXR95481
- ATP + CoA + Oxalate ⇌ AMP + diphosphate + Oxalyl-CoA in the peroxisome. oxalate:CoA ligase (AMP-forming) (EC 6.-.-.-), encoded by A0A1G4M9M4_LACFM. NOTES: added after new annotation (PR #142)
- D-galactose [cytoplasm] ⇌ D-galactose [vacuole]. Probable metabolite transport protein YBR241C, encoded by A0A1G4M9J7_LACFM. NOTES: added after new annotation (PR #142)
- ATP [cytoplasm] + H2O [cytoplasm] + cadmium(2+) [cytoplasm] → ADP [cytoplasm] + H+ [cytoplasm] + phosphate [cytoplasm] + cadmium(2+) [extracellular]. P-type cation-transporting ATPase (EC 3.6.3.3) (Cadmium resistance protein 2) (Cadmium-translocating P-type ATPase) (Cd(2+)-exporting ATPase), encoded by A0A1G4M8R5_LACFM. NOTES: added after new annotation (PR #142)
- cholesterol [endoplasmic reticulum] ⇌ cholesterol [endoplasmic reticulum membrane]. Probable ATP-dependent permease, encoded by A0A1G4MFP7_LACFM. NOTES: added after new annotation (PR #142)
- NAD + 3-chlorobenzyl alcohol ⇌ H+ + NADH + 3-chlorobenzaldehyde in the cytoplasm. Putative aryl-alcohol dehydrogenase AAD3 (EC 1.1.1.-), encoded by A0A1G4MAW8_LACFM or A0A1G4MJ00_LACFM or A0A1G4MGM9_LACFM. NOTES: added after new annotation (PR #142)
- NAD + 3-hydroxybenzyl alcohol ⇌ H+ + NADH + 3-hydroxybenzaldehyde in the cytoplasm. Putative aryl-alcohol dehydrogenase AAD3 (EC 1.1.1.-), encoded by A0A1G4MAW8_LACFM or A0A1G4MJ00_LACFM or A0A1G4MGM9_LACFM. NOTES: added after new annotation (PR #142)
- NAD + 3-methylbenzyl alcohol ⇌ H+ + NADH + 3-methylbenzaldehyde in the cytoplasm. Putative aryl-alcohol dehydrogenase AAD3 (EC 1.1.1.-), encoded by A0A1G4MAW8_LACFM or A0A1G4MJ00_LACFM or A0A1G4MGM9_LACFM. NOTES: added after new annotation (PR #142)
- NAD + 4-isopropylbenzyl alcohol ⇌ H+ + NADH + p-cumic aldehyde in the cytoplasm. Putative aryl-alcohol dehydrogenase AAD3 (EC 1.1.1.-), encoded by A0A1G4MAW8_LACFM or A0A1G4MJ00_LACFM or A0A1G4MGM9_LACFM. NOTES: added after new annotation (PR #142)
- NAD + 4-methylbenzyl alcohol ⇌ H+ + NADH + 4-methylbenzaldehyde in the cytoplasm. Putative aryl-alcohol dehydrogenase AAD3 (EC 1.1.1.-), encoded by A0A1G4MAW8_LACFM or A0A1G4MJ00_LACFM or A0A1G4MGM9_LACFM. NOTES: added after new annotation (PR #142)
- NAD + benzyl alcohol ⇌ H+ + NADH + benzaldehyde in the cytoplasm. Benzyl alcohol:NAD+ oxidoreductase (EC 1.1.1.-), encoded by A0A1G4MAW8_LACFM or A0A1G4MJ00_LACFM or A0A1G4MGM9_LACFM. NOTES: added after new annotation (PR #142)
- NAD + Mannitol ⇌ D-fructose + H+ + NADH in the cytoplasm. D-Mannitol:NAD+ 2-oxidoreductase (EC 1.1.1.-), encoded by A0A1G4ME33_LACFM or A0A1G4MEC0_LACFM. NOTES: added after new annotation (PR #142)
- D-fructose [cytoplasm] ⇌ D-fructose [vacuole]. Probable metabolite transport protein YBR241C, encoded by A0A1G4M9J7_LACFM. NOTES: added after new annotation (PR #142)
- ATP + D-fructose → ADP + H+ + beta-D-Fructose 6-phosphate in the cytoplasm. ATP:D-fructose 6-phosphotransferase (EC 2.7.1.1), encoded by A0A1G4M6F6_LACFM. NOTES: added after new annotation (PR #142)
- ATP + beta-D-Fructose 6-phosphate → ADP + beta-D-fructose 2,6-bisphosphate + H+ in the cytoplasm. ATP:D-fructose-6-phosphate 2-phosphotransferase (EC 2.7.1.105, 3.1.3.46), encoded by A0A1G4M8B1_LACFM. NOTES: added after new annotation (PR #142)
- H2O + sucrose ⇌ D-fructose + D-glucose in the cytoplasm. sucrose glucohydrolase (EC 3.2.1.10), encoded by A0A1G4M6J2_LACFM or A0A1G4MGM0_LACFM or A0A1G4MH17_LACFM. NOTES: added after new annotation (PR #142)
- D-glucose [cytoplasm] ⇌ D-glucose [vacuole]. glucose transport, vacuolar, encoded by A0A1G4M9J7_LACFM.
- ATP + D-glucose → ADP + D-glucose 6-phosphate in the cytoplasm. ATP:D-glucose 6-phosphotransferase (EC 2.7.1.1), encoded by A0A1G4MGT1_LACFM. NOTES: added after new annotation (PR #142)
- D-glucose 6-phosphate [extracellular] ⇌ D-glucose 6-phosphate [cytoplasm]. D-glucose 6-phosphate transport, no gene assigned. NOTES: added after the Biolog update (PR #149); bigg:EX_g6p_e;D-glucose 6-phosphate_P Source
- D-glucose 6-phosphate → 1D-myo-inositol 1-phosphate in the cytoplasm. myo-inositol-1-phosphate synthase (EC 5.5.1.4), encoded by A0A1G4M7C7_LACFM. NOTES: added after Gapfilling;
- H2O + Isomaltose ⇌ D-glucose + alpha-D-Glucose in the cytoplasm. Isomaltose 6-alpha-D-glucanohydrolase (EC 3.2.1.10), encoded by A0A1G4M6J2_LACFM or A0A1G4MGM0_LACFM or A0A1G4MH17_LACFM. NOTES: added after new annotation (PR #142)
- 2 H2O + Dextrin ⇌ 2 D-glucose in the cytoplasm. Dextrin 6-alpha-D-glucanohydrolase (EC 3.2.1.10), encoded by A0A1G4M6J2_LACFM or A0A1G4MGM0_LACFM or A0A1G4MH17_LACFM. NOTES: added after new annotation (PR #142)
- H2O + methyl alpha-D-glucopyranoside ⇌ D-glucose + methanol in the cytoplasm. beta-glucosidase (methyl-alpha-D-glucoside) (EC 3.2.1.21), no gene assigned. NOTES: added after the Biolog update (PR #149); seed:rxn09978;methyl alpha-D-glucopyranoside_C Source
- methanol [cytoplasm] ⇌ methanol [extracellular]. Methanol diffusion, no gene assigned. NOTES: added after the Biolog update (PR #149); rhea:34871;methyl alpha-D-glucopyranoside_C Source
- ATP + alpha-D-Glucose → ADP + H+ + alpha-D-Glucose 6-phosphate in the cytoplasm. ATP:alpha-D-glucose 6-phosphotransferase (EC 2.7.1.1), encoded by A0A1G4M6F6_LACFM. NOTES: added after new annotation (PR #142)
- alpha-D-Glucose 6-phosphate ⇌ beta-D-Glucose 6-phosphate in the cytoplasm. alpha-D-Glucose 6-phosphate ketol-isomerase (EC 5.1.3.15), encoded by A0A1G4ML14_LACFM. NOTES: added after new annotation (PR #142)
- H2O + Starch ⇌ 2 alpha-D-Glucose in the cytoplasm. Oligo-1,6-glucosidase IMA2 (EC 3.2.1.10) (Alpha-glucosidase) (Isomaltase 2), encoded by A0A1G4M6J2_LACFM or A0A1G4MGM0_LACFM or A0A1G4MH17_LACFM. NOTES: added after new annotation (PR #142)
- 4a-Hydroxytetrahydrobiopterin ⇌ H2O + Dihydrobiopterin in the mitochondrion. 4a-hydroxytetrahydrobiopterin hydro-lyase (EC 4.2.1.96), encoded by A0A1G4MKX3_LACFM. NOTES: added after new annotation (PR #142)
- 2 H+ + 2 superoxide ⇌ hydrogen peroxide + oxygen in the mitochondrion. superoxide:superoxide oxidoreductase (EC 1.15.1.1), encoded by A0A1G4MFQ9_LACFM. NOTES: added after new annotation (PR #142)
- H2O + 2-deoxy-D-glucose 6-phosphate ⇌ phosphate + 2-deoxy-D-glucose in the cytoplasm. 2-Deoxy-D-glucose 6-phosphate phosphohydrolase (EC 3.1.3.68), encoded by A0A1G4M6M9_LACFM or A0A1G4M7S9_LACFM. NOTES: added after new annotation (PR #142)
- Zn(2+) [mitochondrion] ⇌ Zn(2+) [vacuole]. Zinc transporter YKE4, encoded by A0A1G4M6I1_LACFM. NOTES: added after new annotation (PR #142)
- NADH + 2 Ferricytochrome b5 ⇌ H+ + NAD + 2 Ferrocytochrome b5 in the endoplasmic reticulum. NADH:ferricytochrome-b5 oxidoreductase (EC 1.6.2.2), encoded by A0A1G4M7V0_LACFM or A0A1G4MHK1_LACFM. NOTES: added after new annotation (PR #142)
- NADH + 2 Ferricytochrome b5 ⇌ H+ + NAD + 2 Ferrocytochrome b5 in the mitochondrion. NADH-cytochrome b5 reductase 1 (EC 1.6.2.2) (Microsomal cytochrome b reductase) (P35), encoded by A0A1G4M7V0_LACFM or A0A1G4M6R9_LACFM or A0A1G4MHK1_LACFM. NOTES: added after new annotation (PR #142)
- ATP + 2 H2O + 5-oxo-L-proline → ADP + H+ + L-glutamate + phosphate in the cytoplasm. 5-oxo-L-proline amidohydrolase (ATP-hydrolysing) (EC 3.5.2.9), encoded by A0A1G4M8T8_LACFM or Lachancea_fermentati@Seq_2545 or A0A1G4MGN9_LACFM or A0A1G4MIZ4_LACFM. NOTES: added after new annotation (PR #142)
- H2O + 4-nitrophenyl phosphate ⇌ H+ + phosphate + 4-nitrophenol in the cytoplasm. 4-nitrophenyl phosphate phosphohydrolase (EC 3.1.3.41), encoded by A0A1G4MJM1_LACFM. NOTES: added after new annotation (PR #142)
- ATP + alpha-D-Galactose → ADP + alpha-D-galactose 1-phosphate + H+ in the cytoplasm. ATP:alpha-D-galactose 1-phosphotransferase, encoded by A0A1G4ML08_LACFM or A0A1G4MKZ1_LACFM. NOTES: added after new annotation (PR #142)
- ATP [cytoplasm] + H2O [cytoplasm] + sodium [cytoplasm] → ADP [cytoplasm] + H+ [cytoplasm] + phosphate [cytoplasm] + sodium [extracellular]. Sodium transport ATPase 5 (EC 3.6.3.7), encoded by A0A1G4MJN9_LACFM. NOTES: added after new annotation (PR #142)
- ATP [cytoplasm] + H2O [cytoplasm] + sterols [extracellular] ⇌ ADP [cytoplasm] + H+ [cytoplasm] + phosphate [cytoplasm] + sterols [cytoplasm]. Broad-range acid phosphatase DET1 (EC 3.1.3.-) (Decreased ergosterol transport protein 1), encoded by A0A1G4MD16_LACFM or A0A1G4M925_LACFM. NOTES: added after new annotation (PR #142)
- H2O + 2-Phenylacetamide ⇌ ammonium + phenylacetic acid in the cytoplasm. 2-phenylacetamide amidohydrolase (EC 3.5.1.4), encoded by A0A1G4M783_LACFM. NOTES: added after new annotation (PR #142)
- H+ + phenylacetic acid → 4-hydroxyphenyl acetate in the cytoplasm. R06790, no gene assigned. NOTES: metabolites observed in metabolomics data (PR #156)
- H2O + (Indol-3-yl)acetamide ⇌ ammonium + indole-3-acetate in the cytoplasm. Indole-3-acetamide amidohydrolase (EC 3.5.1.4), encoded by A0A1G4M783_LACFM. NOTES: added after new annotation (PR #142)
- indole-3-acetate [cytoplasm] ⇌ indole-3-acetate [mitochondrion]. indole-3-acetate transport, no gene assigned.
- H2O + Monocarboxylic acid amide ⇌ ammonium + Carboxylate in the cytoplasm. Monocarboxylic acid amide amidohydrolase (EC 3.5.1.4), encoded by A0A1G4M783_LACFM. NOTES: added after new annotation (PR #142)
- ammonium + Acrylic acid ⇌ H2O + Acrylamide in the cytoplasm. Probable amidase (EC 3.5.1.4), encoded by A0A1G4M783_LACFM. NOTES: added after new annotation (PR #142)
- H2O + Benzamide ⇌ ammonium + Benzoate in the cytoplasm. Acylamide aminohydrolase (EC 3.5.1.4), encoded by A0A1G4M783_LACFM. NOTES: added after new annotation (PR #142)
- H+ + NADPH + oxygen + Benzoate → 4-hydroxybenzoate + H2O + NADP(+) in the cytoplasm. "benzoate,[reduced DPH---hemoprotein reductase]:oxygen oxidoreductase (4-hydroxylating)" (EC 1.14.13.12), encoded by A0A1G4MI19_LACFM.
- UDP-N-acetyl-alpha-D-glucosamine + 1-phosphatidyl-1D-myo-inositol ⇌ H+ + UDP + G00143 in the endoplasmic reticulum. Phosphatidylinositol N-acetylglucosaminyltransferase subunit GPI19 (GPI-GlcNAc transferase complex subunit GPI19) (GPI-GnT subunit GPI19) (EC 2.4.1.198), encoded by A0A1G4MGE2_LACFM and A0A1G4MA89_LACFM and A0A1G4MDL6_LACFM and A0A1G4MID7_LACFM and A0A1G4MHI8_LACFM. NOTES: added after new annotation (PR #142)
- GDP-alpha-D-mannose + G00003 ⇌ H+ + GDP + G00004 in the endoplasmic reticulum. Alpha-1,3/1,6-mannosyltransferase ALG2 (EC 2.4.1.132) (EC 2.4.1.257) (Asparagine-linked glycosylation protein 2) (GDP-Man:Man(1)GlcNAc(2)-PP-Dol alpha-1,3-mannosyltransferase) (GDP-Man:Man(1)GlcNAc(2)-PP-dolichol mannosyltransferase) (GDP-Man:Man(2)GlcNAc(2)-PP-Dol alpha-1,6-mannosyltransferase), encoded by A0A1G4M9B3_LACFM. NOTES: added after new annotation (PR #142)
- GDP-alpha-D-mannose + G00004 ⇌ H+ + GDP + G00005 in the endoplasmic reticulum. GDP-D-mannose:D-Man-alpha-(1->3)-D-Man-beta-(1->4)-D-GlcNAc-beta-(1->4)-D-GlcNAc-diphosphodolichol alpha-6-mannosyltransferase (EC 2.4.1.132, 2.4.1.257), encoded by A0A1G4M9B3_LACFM. NOTES: added after new annotation (PR #142)
- 2 GDP-alpha-D-mannose + G00005 ⇌ 2 H+ + 2 GDP + G10526 in the endoplasmic reticulum. GDP-mannose:glycolipid 1,2-alpha-D-mannosyltransferase (EC 2.4.1.131), encoded by A0A1G4MDL4_LACFM. NOTES: added after new annotation (PR #142)
- 2 GDP-alpha-D-mannose + G10526 ⇌ 2 H+ + 2 GDP + G00006 in the endoplasmic reticulum. GDP-mannose:glycolipid 1,2-alpha-D-mannosyltransferase (EC 2.4.1.131), encoded by A0A1G4MDL4_LACFM. NOTES: added after new annotation (PR #142)
- H2O + 2-O-(6-phospho-alpha-D-mannosyl)-D-glycerate → D-mannose 6-phosphate + D-Glycerate in the vacuole. 2-O-(6-phospho-alpha-D-mannosyl)-D-glycerate 6-phosphomannohydrolase (EC 3.2.1.24), encoded by A0A1G4MDW3_LACFM. NOTES: added after new annotation (PR #142)
- D-mannose 6-phosphate [cytoplasm] ⇌ D-mannose 6-phosphate [vacuole]. D-mannose 6-phosphate transport, no gene assigned. NOTES: added after Gapfilling (PR #185); MNXR101385
- H2O + alpha-D-mannoside → alpha-D-mannopyranose + non glycosylated sugar acceptor in the vacuole. Alpha-mannosidase (EC 3.2.1.24) (Alpha-D-mannoside mannohydrolase), encoded by A0A1G4MDW3_LACFM. NOTES: added after new annotation (PR #142)
- ATP + H+ + (R)-Lipoate → diphosphate + Lipoyl-AMP in the cytoplasm. Putative lipoate-protein ligase A (EC 6.3.1.20) (Altered inheritance rate of mitochondria protein 22), encoded by A0A1G4MFC3_LACFM. NOTES: added after new annotation (PR #142)
- ATP + (R)-Lipoate + Apoprotein → AMP + diphosphate + Protein N6-(lipoyl)lysine in the cytoplasm. [lipoyl-carrier protein]-L-lysine:lipoate ligase (AMP-forming) (EC 6.3.1.20), encoded by A0A1G4MFC3_LACFM. NOTES: added after new annotation (PR #142)
- fumarate + H+ + NADH → NAD + succinate in the mitochondrion. succinate:NAD+ oxidoreductase (EC 1.3.1.6), encoded by A0A1G4MA43_LACFM. NOTES: added after new annotation (PR #142)
- 2 H+ + 2 superoxide ⇌ hydrogen peroxide + oxygen in the cytoplasm. superoxide:superoxide oxidoreductase (EC 1.15.1.1), encoded by A0A1G4MIL8_LACFM. NOTES: added after new annotation (PR #142)
- Acyl-CoA + 1-acyl-sn-glycerol 3-phosphate ⇌ CoA + 1,2-diacyl-sn-glycerol 3-phosphate in the endoplasmic reticulum. acyl-CoA:sn-glycerol-3-phosphate 1-O-acyltransferase (EC 2.3.1.51), encoded by A0A1G4MKE8_LACFM or A0A1G4MEL2_LACFM. NOTES: added after new annotation (PR #142)
- ammonium + ATP + Peptide diphthine → AMP + diphosphate + H+ + Peptide diphthamide in the cytoplasm. diphthine:ammonia ligase (AMP-forming) (EC 6.3.1.14), encoded by A0A1G4MJV9_LACFM. NOTES: added after new annotation (PR #142)
- ATP + beta-D-Fructose → ADP + H+ + beta-D-Fructose 6-phosphate in the cytoplasm. ATP:D-fructose 6-phosphotransferase (EC 2.7.1.1), encoded by A0A1G4M6F6_LACFM. NOTES: added after new annotation (PR #142)
- D-glyceraldehyde + H2O + NAD ⇌ 2 H+ + NADH + D-Glycerate in the cytoplasm. D-Glyceraldehyde:NAD+ oxidoreductase (EC 1.2.1.3), encoded by A0A1G4M9Y4_LACFM. NOTES: added after new annotation (PR #142)
- H2O + indol-3-ylacetaldehyde + NAD → 2 H+ + indole-3-acetate + NADH in the cytoplasm. Indole-3-acetaldehyde:NAD+ oxidoreductase (EC 1.2.1.3), encoded by A0A1G4M9Y4_LACFM. NOTES: added after new annotation (PR #142)
- H2O + NAD + 2-Propynal ⇌ 2 H+ + NADH + Propynoate in the cytoplasm. 2-Propyn-1-al:NAD+ oxidoreductase (EC 1.2.1.3), encoded by A0A1G4M9Y4_LACFM. NOTES: added after new annotation (PR #142)
- 2 H2O + NAD + D-Glucuronolactone ⇌ 3 H+ + NADH + D-Glucarate in the cytoplasm. D-Glucuronolactone:NAD+ oxidoreductase (EC 1.2.1.3), encoded by A0A1G4M9Y4_LACFM. NOTES: added after new annotation (PR #142)
- H2O + NAD + 4-Trimethylammoniobutanal ⇌ H+ + NADH + 4-Trimethylammoniobutanoate in the cytoplasm. 4-Trimethylammoniobutanal:NAD+ 1-oxidoreductase; 4-Trimethylammoniobutanal:NAD+ oxidoreductase (EC 1.2.1.3), encoded by A0A1G4M9Y4_LACFM. NOTES: added after new annotation (PR #142)
- H2O + NAD + (S)-Methylmalonate semialdehyde ⇌ 2 H+ + NADH + Methylmalonate in the cytoplasm. (S)-Methylmalonate semialdehyde:NAD+ oxidoreductase (EC 1.2.1.3), encoded by A0A1G4M9Y4_LACFM. NOTES: added after new annotation (PR #142)
- H2O + NAD + Imidazole-4-acetaldehyde ⇌ H+ + NADH + Imidazole-4-acetate in the cytoplasm. Imidazole acetaldehyde:NAD+ oxidoreductase (EC 1.2.1.3), encoded by A0A1G4M9Y4_LACFM. NOTES: added after new annotation (PR #142)
- H2O + NAD + 3alpha,7alpha-Dihydroxy-5beta-cholestan-26-al ⇌ 2 H+ + NADH + 3alpha,7alpha-Dihydroxy-5beta-cholestanate in the cytoplasm. 3alpha,7alpha-Dihydroxy-5beta-cholestan-26-al:NAD+ oxidoreductase (EC 1.2.1.3), encoded by A0A1G4M9Y4_LACFM. NOTES: added after new annotation (PR #142)
- H2O + NAD + 5-Hydroxyindoleacetaldehyde ⇌ H+ + NADH + 5-Hydroxyindoleacetate in the cytoplasm. 5-Hydroxyindoleacetaldehyde:NAD+ oxidoreductase (EC 1.2.1.3), encoded by A0A1G4M9Y4_LACFM. NOTES: added after new annotation (PR #142)
- H2O + NAD + N4-Acetylaminobutanal ⇌ 2 H+ + NADH + 4-Acetamidobutanoate in the cytoplasm. N4-Acetylaminobutanal:NAD+ oxidoreductase (EC 1.2.1.3), encoded by A0A1G4M9Y4_LACFM. NOTES: added after new annotation (PR #142)
- H2O + trans-3-Chloroallyl aldehyde ⇌ 2 H+ + trans-3-Chloroacrylic acid in the cytoplasm. Fatty aldehyde dehydrogenase HFD1 (EC 1.2.1.3), encoded by A0A1G4M9Y4_LACFM. NOTES: added after new annotation (PR #142)
- H2O + cis-3-Chloroallyl aldehyde ⇌ 2 H+ + cis-3-Chloroacrylic acid in the cytoplasm. Fatty aldehyde dehydrogenase HFD1 (EC 1.2.1.3), encoded by A0A1G4M9Y4_LACFM. NOTES: added after new annotation (PR #142)
- H2O + NAD + Chloroacetaldehyde ⇌ H+ + NADH + Chloroacetic acid in the cytoplasm. Chloroacetaldehyde:NAD+ oxidoreductase (EC 1.2.1.3), encoded by A0A1G4M9Y4_LACFM. NOTES: added after new annotation (PR #142)
- H2O + NAD + Perillyl aldehyde ⇌ H+ + NADH + Perillic acid in the cytoplasm. Aldehyde:NAD+ oxidoreductase (EC 1.2.1.3), encoded by A0A1G4M9Y4_LACFM. NOTES: added after new annotation (PR #142)
- H2O + NAD + 2-trans,6-trans-Farnesal ⇌ H+ + NADH + Farnesoic acid in the cytoplasm. farnesal:NAD+ oxidoreductase (EC 1.2.1.3), encoded by A0A1G4M9Y4_LACFM. NOTES: added after new annotation (PR #142)
- H2O [endoplasmic reticulum membrane] + ATP [endoplasmic reticulum membrane] + phospholipid [endoplasmic reticulum membrane] → H+ [endoplasmic reticulum membrane] + phosphate [endoplasmic reticulum membrane] + phospholipid [Golgi membrane] + ADP [endoplasmic reticulum membrane]. Probable phospholipid-transporting ATPase DNF3 (EC 3.6.3.1) (Aminophospholipid translocase) (APT) (Phospholipid translocase) (PLT), encoded by A0A1G4MDN7_LACFM. NOTES: added after new annotation (PR #142)
- H2O + 1-oleoyl-sn-glycerol → glycerol + H+ + oleate in the cytoplasm. Putative esterase YMR210W (EC 3.1.1.-), encoded by A0A1G4MHY9_LACFM. NOTES: added after new annotation (PR #142)
- S-sulfanyl-[L-cysteine desulfurase] + [disordered-form [Fe-S] cluster scaffold protein] → S-sulfanyl-[cysteine desulfurase]-[disordered-form scaffold protein] complex in the mitochondrion. Iron sulfur cluster assembly protein 2, mitochondrial (Iron sulfur cluster scaffold protein 2), encoded by A0A1G4MHJ1_LACFM. NOTES: added after new annotation (PR #142)
- chitin + H2O ⇌ N-Acetyl-D-glucosamine in the cytoplasm. [1,4-(N-Acetyl-beta-D-glucosaminyl)]n glycanohydrolase (EC 3.2.1.14), encoded by A0A1G4MEE9_LACFM or A0A1G4M9Q8_LACFM. NOTES: added after new annotation (PR #142)
- H2O + polyphosphate ⇌ H+ + 2 phosphate in the cytoplasm. Polyphosphate phosphohydrolase (EC 3.6.1.10, 3.6.1.-, 3.6.1.11), encoded by A0A1G4M685_LACFM or A0A1G4MFT3_LACFM. NOTES: added after new annotation (PR #142)
- UDP-N-acetyl-alpha-D-glucosamine [endoplasmic reticulum] ⇌ UDP-N-acetyl-alpha-D-glucosamine [Golgi]. UDP-N-acetylglucosamine transporter YEA4, encoded by A0A1G4MHY3_LACFM. NOTES: added after new annotation (PR #142)
- UDP-N-acetyl-alpha-D-glucosamine [cytoplasm] ⇌ UDP-N-acetyl-alpha-D-glucosamine [Golgi]. UDP-N-acetyl-alpha-D-glucosamine transport, no gene assigned. NOTES: added after Gapfilling (PR #185); MNXR105021
- glycerol 2-phosphate(2-) [extracellular] ⇌ glycerol 2-phosphate(2-) [cytoplasm]. glycerol 2-phosphate(2-) transport, no gene assigned. NOTES: added after the Biolog update (PR #149); bigg:EX_glyc2p_e;glycerol 2-phosphate(2-)_P Source
- H2O + glycerol 2-phosphate(2-) → glycerol + phosphate in the cytoplasm. Glycerol-2-phosphate phosphohydrolase (EC 3.1.3.19), no gene assigned. NOTES: added after the Biolog update (PR #149); rhea:13105;glycerol 2-phosphate(2-)_P Source
- H+ [extracellular] + O-phospho-L-threonine [extracellular] ⇌ H+ [cytoplasm] + O-phospho-L-threonine [cytoplasm]. L-Threonine phosphate transport in via proton symport, no gene assigned. NOTES: added after the Biolog update (PR #149); seed:rxn11407;O-phospho-L-threonine_P Source
- H2O + O-phospho-L-threonine → L-threonine + phosphate in the cytoplasm. acid phosphatase / phosphotransferase (EC 3.1.3.-), no gene assigned. NOTES: added after the Biolog update (PR #149); rhea:30579;O-phospho-L-threonine_P Source
- H+ [extracellular] + guanosine 2'-monophosphate [extracellular] ⇌ H+ [cytoplasm] + guanosine 2'-monophosphate [cytoplasm]. Guanosine transport via proton symport, no gene assigned. NOTES: added after the Biolog update (PR #149); guanosine 2'-monophosphate_P Source
- H2O + guanosine 2'-monophosphate → guanosine + phosphate in the cytoplasm. alkaline phosphatase (EC 3.1.3.-), no gene assigned. NOTES: added after the Biolog update (PR #149); metacyc:RXN-14512;guanosine 2'-monophosphate_P Source
- H+ [extracellular] + 3'-GMP [extracellular] ⇌ H+ [cytoplasm] + 3'-GMP [cytoplasm]. Guanosine transport via proton symport(for 3'-GMP), no gene assigned. NOTES: added after the Biolog update (PR #149); 3'-GMP_P Source
- H2O + 3'-GMP → guanosine + phosphate in the cytoplasm. Guanosine 3'-phosphate phosphohydrolase (EC 3.1.3.6), no gene assigned. NOTES: added after the Biolog update (PR #149); rhea:27862;3'-GMP_P Source
- H+ [extracellular] + 2-phosphoglycolate [extracellular] ⇌ H+ [cytoplasm] + 2-phosphoglycolate [cytoplasm]. 2-Phosphoglycolate transport in/out via proton symport, no gene assigned. NOTES: added after the Biolog update (PR #149); seed:rxn05473;2-phosphoglycolate_P Source
- cysteamine S-phosphate [extracellular] ⇌ cysteamine S-phosphate [cytoplasm]. cysteamine S-phosphate transport via proton symport, no gene assigned. NOTES: added after the Biolog update (PR #149); cysteamine S-phosphate_P Source
- H2O + cysteamine S-phosphate → phosphate + cysteamine in the cytoplasm. alkaline phosphatase (EC 3.1.3.-), no gene assigned. NOTES: added after the Biolog update (PR #149); rhea:37251;cysteamine S-phosphate_P Source
- oxygen + cysteamine → H+ + hypotaurine in the cytoplasm. Cysteamine:oxygen oxidoreductase (EC 1.13.11.19), no gene assigned. NOTES: added after the Biolog update (PR #149); rhea:14409;cysteamine S-phosphate_P Source
- H2O + NAD + hypotaurine → H+ + NADH + taurine in the cytoplasm. hypotaurine:NAD+ oxidoreductase (EC 1.8.1.3), no gene assigned. NOTES: added after the Biolog update (PR #149); rhea:17385;cysteamine S-phosphate_P Source
- taurine [cytoplasm] ⇌ taurine [extracellular]. taurine transport, no gene assigned.
- H+ [extracellular] + cysteamine [extracellular] ⇌ H+ [cytoplasm] + cysteamine [cytoplasm]. Cysteamine transport via proton antiport, no gene assigned. NOTES: added after the Biolog update (PR #149); seed:rxn12622;cysteamine S-phosphate_P Source
- H+ [extracellular] + uridine 2'-phosphate [extracellular] ⇌ H+ [cytoplasm] + uridine 2'-phosphate [cytoplasm]. Uridine 2'-phosphate transport in via proton symport, no gene assigned. NOTES: added after the Biolog update (PR #149); seed:rxn11403;uridine 2'-phosphate_P Source
- H2O + uridine 2'-phosphate → phosphate + uridine in the cytoplasm. alkaline phosphatase (EC 3.1.3.-), no gene assigned. NOTES: added after the Biolog update (PR #149); rhea:37355;uridine 2'-phosphate_P Source
- H+ [extracellular] + 3'-UMP [extracellular] ⇌ H+ [cytoplasm] + 3'-UMP [cytoplasm]. 3'-UMP transport in via proton symport, no gene assigned. NOTES: added after the Biolog update (PR #149); seed:rxn05480;3'-UMP_P Source
- H2O + 3'-UMP → phosphate + uridine in the cytoplasm. Uridine 3'-monophosphate phosphohydrolase (EC 3.1.3.6), no gene assigned. NOTES: added after the Biolog update (PR #149); rhea:27890;3'-UMP_P Source
- H+ [extracellular] + Gly-Met [extracellular] ⇌ H+ [cytoplasm] + Gly-Met [cytoplasm]. Gly-Met transport via proton symport, encoded by A0A1G4M6H7_LACFM or A0A1G4M815_LACFM or A0A1G4M7C3_LACFM or A0A1G4M6K4_LACFM or A0A1G4MEJ1_LACFM. NOTES: added after the Biolog update (PR #149); seed:rxn12552;Gly-Met_N Source
- H+ [cytoplasm] + Gly-Met [cytoplasm] ⇌ H+ [vacuole] + Gly-Met [vacuole]. Gly-Met transport via proton symport, no gene assigned. NOTES: added after the Biolog update (PR #149); seed:rxn12552;Gly-Met_N Source
- H2O + Gly-Met → L-methionine + L-glycine in the vacuole. dipeptidase (EC 3.4.13.18), no gene assigned. NOTES: added after the Biolog update (PR #149); rhea:37323;Gly-Met_N Source
- H+ [extracellular] + N-phosphocreatine [extracellular] ⇌ H+ [cytoplasm] + N-phosphocreatine [cytoplasm]. N-phosphocreatine transport, no gene assigned. NOTES: added after the Biolog update (PR #149); N-phosphocreatine_P Source
- N-phosphocreatine → phosphate + creatinine in the cytoplasm. R07420, no gene assigned. NOTES: added after the Biolog update (PR #149); seed:rxn05129;N-phosphocreatine_P Source
- H+ [extracellular] + creatinine [extracellular] ⇌ H+ [cytoplasm] + creatinine [cytoplasm]. creatinine transport, no gene assigned. NOTES: added after the Biolog update (PR #149); N-phosphocreatine_P Source
- H+ [extracellular] + N(omega)-phospho-L-arginine [extracellular] ⇌ H+ [cytoplasm] + N(omega)-phospho-L-arginine [cytoplasm]. L-arginine phosphate transport in/out via proton symport, no gene assigned. NOTES: added after the Biolog update (PR #149); seed:rxn05502;N(omega)-phospho-L-arginine_P Source
- H+ [extracellular] + triphosphate [extracellular] ⇌ H+ [cytoplasm] + triphosphate [cytoplasm]. Tripolyphosphate transport in via proton symport, no gene assigned. NOTES: added after the Biolog update (PR #149); seed:rxn05717;triphosphate_P Source
- H2O + triphosphate → diphosphate + phosphate in the cytoplasm. Triphosphate phosphohydrolase (EC 3.6.1.25), encoded by A0A1G4M685_LACFM or A0A1G4MFT3_LACFM. NOTES: added after the Biolog update (PR #149); rhea:14157;triphosphate_P Source
- H+ [extracellular] + cytidine 2'-phosphate [extracellular] ⇌ H+ [cytoplasm] + cytidine 2'-phosphate [cytoplasm]. Cytidine- 2'- Monophosphate transport in via proton symport, no gene assigned. NOTES: added after the Biolog update (PR #149); seed:rxn05724;cytidine 2'-phosphate_P Source
- H2O + cytidine 2'-phosphate → cytidine + phosphate in the cytoplasm. alkaline phosphatase (EC 3.1.3.-), no gene assigned. NOTES: added after the Biolog update (PR #149); rhea:37351;cytidine 2'-phosphate_P Source
- H+ [extracellular] + 2',3'-cyclic UMP [extracellular] ⇌ H+ [cytoplasm] + 2',3'-cyclic UMP [cytoplasm]. 2',3'-Cyclic UMP transport in via proton symport, no gene assigned. NOTES: added after the Biolog update (PR #149); seed:rxn11402;2',3'-cyclic UMP_P Source
- H2O + 2',3'-cyclic UMP → H+ + uridine 2'-phosphate in the cytoplasm. cyclic phosphodiesterase (EC 3.1.4.37), no gene assigned. NOTES: added after the Biolog update (PR #149); rhea:37239;2',3'-cyclic UMP_P Source
- H+ [extracellular] + 3-sulfino-L-alanine [extracellular] ⇌ H+ [cytoplasm] + 3-sulfino-L-alanine [cytoplasm]. 3-Sulfino-L-alanine transport via proton antiport, no gene assigned. NOTES: added after the Biolog update (PR #149); seed:rxn12567;3-sulfino-L-alanine_S Source
- H2O + 3-sulfino-L-alanine → L-alanine + sulphite in the cytoplasm. 3-Sulfino-L-alanine 4-carboxy-lyase (EC 3.13.1.-), no gene assigned. NOTES: added after the Biolog update (PR #149); rhea:28278;3-sulfino-L-alanine_S Source
- 3'-AMP [extracellular] ⇌ 3'-AMP [cytoplasm]. 3AMP transport via diffusion (extracellular to periplasm), no gene assigned. NOTES: added after the Biolog update (PR #149); seed:rxn07973;3'-AMP_P Source
- H2O + 3'-AMP → adenosine + phosphate in the cytoplasm. adenosine 3'-phosphate phosphohydrolase (EC 3.1.3.6), no gene assigned. NOTES: added after the Biolog update (PR #149); rhea:27898;3'-AMP_P Source
- H+ [extracellular] + 6-O-alpha-D-glucopyranosyl-D-fructofuranose [extracellular] ⇌ H+ [cytoplasm] + 6-O-alpha-D-glucopyranosyl-D-fructofuranose [cytoplasm]. Palatinose transport in via proton symport, no gene assigned. NOTES: added after the Biolog update (PR #149); seed:rxn05629;6-O-alpha-D-glucopyranosyl-D-fructofuranose_C Source
- H2O + 6-O-alpha-D-glucopyranosyl-D-fructofuranose → D-fructose + D-glucose in the cytoplasm. alpha-glucosidase (EC 3.2.1.20), no gene assigned. NOTES: added after the Biolog update (PR #149); sabiork:11700;6-O-alpha-D-glucopyranosyl-D-fructofuranose_C Source
- H+ [extracellular] + N-acetyl-L-cysteine [extracellular] ⇌ H+ [cytoplasm] + N-acetyl-L-cysteine [cytoplasm]. Acetylcysteine transport via proton symport, no gene assigned. NOTES: added after the Biolog update (PR #149); seed:rxn12528;N-acetyl-L-cysteine_S Source
- tetrathionate [extracellular] ⇌ tetrathionate [cytoplasm]. etrathionate transport via diffusion, no gene assigned. NOTES: added after the Biolog update (PR #149); bigg:TETtex;tetrathionate_S Source
- 2 ferricytochrome c [mitochondrion] + tetrathionate [cytoplasm] ⇌ 2 ferrocytochrome c [mitochondrion] + 2 thiosulfate [cytoplasm]. thiosulfate:ferricytochrome-c oxidoreductase (EC 1.8.2.2), no gene assigned. NOTES: added after the Biolog update (PR #149); R00029;tetrathionate_S Source
- thiosulfate [extracellular] ⇌ thiosulfate [cytoplasm]. thiosulfate transport, no gene assigned. NOTES: added after the Biolog update (PR #149); rhea:32807;thiosulfate_S Source
- thiosulfate [cytoplasm] ⇌ thiosulfate [mitochondrion]. thiosulfate transport, no gene assigned. NOTES: added after Gapfilling (PR #185); MNXR104966
- H+ [extracellular] + 5-dehydro-D-gluconate [extracellular] ⇌ H+ [cytoplasm] + 5-dehydro-D-gluconate [cytoplasm]. 5-Dehydro-D-gluconate transport via proton symport, no gene assigned. NOTES: added after the Biolog update (PR #149); rhea:28819;5-dehydro-D-gluconate_C Source